One subsystem of EMBL GEMs Haloechinothrix alba DSM 45207, a genome-scale metabolic model of Haloechinothrix alba DSM 45207: 13 reactions and 13 genes.
The model file names no subsystems; reactions are grouped by the subsystem or pathway that their identifiers have in BiGG, VMH, KEGG or MetaCyc, so a group may be only a fragment of its pathway.

1. Glycolaldehyde dehydrogenase, EC 1.2.1.21
   Glycolaldehyde + H2O + NAD+ → Glycolate + 2 H+ + NADH  (cytosol)
   Genes: WP_089300092.1

2. 2-amino-4-hydroxy-6-hydroxymethyldihydropteridine diphosphokinase
   ATP + 2 Amino 4 hydroxy 6 hydroxymethyl 7 8 dihydropteridine → AMP + H+ + 2 Amino 4 hydroxy 6 hydroxymethyl 7 8 dihydropteridine diphosphate  (cytosol)
   Genes: WP_089301864.1

3. Dihydropteroate synthase, EC 2.5.1.15
   4-Aminobenzoate + 2 Amino 4 hydroxy 6 hydroxymethyl 7 8 dihydropteridine diphosphate → Dihydropteroate + Diphosphate  (cytosol)
   Genes: WP_089301059.1 or WP_089301866.1

4. Aminomethyltransferase, EC 2.1.2.10
   5-Formyltetrahydrofolate + H+ → H2O + 5,10-Methenyltetrahydrofolate  (cytosol)
   Genes: WP_089299848.1 or WP_089303413.1

5. Methenyltetrahydrofolate cyclohydrolase, EC 3.5.4.9
   H2O + 5,10-Methenyltetrahydrofolate ⇌ 10-Formyltetrahydrofolate + H+  (cytosol)
   Genes: WP_089299924.1 or WP_089300172.1

6. Formyltetrahydrofolate deformylase, EC 3.5.1.10
   10-Formyltetrahydrofolate + H2O → Formate + H+ + 5,6,7,8-Tetrahydrofolate  (cytosol)
   Genes: WP_089302075.1 or WP_089302888.1

7. Formate-tetrahydrofolate ligase, EC 6.3.4.3
   ATP + Formate + 5,6,7,8-Tetrahydrofolate → 10-Formyltetrahydrofolate + ADP + Phosphate  (cytosol)
   Genes: WP_089299924.1

8. Glycine Cleavage System, EC 2.1.2.10
   Glycine + NAD+ + 5,6,7,8-Tetrahydrofolate → CO2 + 5,10-Methylenetetrahydrofolate + NADH + Ammonium  (cytosol)
   Genes: WP_089301380.1

9. Methylenetetrahydrofolate dehydrogenase (NADP), EC 1.5.1.5
   5,10-Methylenetetrahydrofolate + NADP+ ⇌ 5,10-Methenyltetrahydrofolate + NADPH  (cytosol)
   Genes: WP_089300172.1

10. Tetrahydrofolate aminomethyltransferase, EC 2.1.2.10
   H2O + 5,10-Methenyltetrahydrofolate → 5-Formyltetrahydrofolate + H+  (cytosol)

11. 5 formethyltetrahydrofolate cyclo ligase, EC 6.3.3.2
   5-Formyltetrahydrofolate + ATP → ADP + 5,10-Methenyltetrahydrofolate + Phosphate  (cytosol)
   Genes: WP_089299848.1

12. Methylenetetrahydrofolate dehydrogenase  NAD, EC 1.5.1.15
   5,10-Methylenetetrahydrofolate + NAD+ → 5,10-Methenyltetrahydrofolate + NADH  (cytosol)
   Genes: WP_089300172.1 or WP_089300450.1

13. 5 10 methylenetetrahydrofolatereductase  NADPH, EC 1.5.1.20
   2 H+ + 5,10-Methylenetetrahydrofolate + NADPH → 5-Methyltetrahydrofolate + NADP+  (cytosol)
   Genes: WP_089302105.1

Genes: WP_089301059.1, WP_089301866.1, WP_089299848.1, WP_089303413.1, WP_089302075.1, WP_089302888.1, WP_089299924.1, WP_089300092.1, WP_089301380.1, WP_089301864.1, WP_089300172.1, WP_089300450.1, WP_089302105.1

Subsystem: Folate Metabolism